mycolate biosynthesis in Saccharina latissima
Subsystem of 16bestgem Saccharina latissima FEMALE, a genome-scale metabolic model of Saccharina latissima. It holds 18 reactions and 46 genes.

1. 3-oxo-meristoyl-[acyl-carrier protein] reductase
   a 3-oxotetradecanoyl-[acp] + NADPH + H+ -> a (3R)-3-hydroxytetradecanoyl-[acp] + NADP+  (cytosol)
   Genes: (S_latissima_F_contig1454_3317_1) or (S_latissima_F_contig1167_1317_1) or (S_latissima_F_contig645_14236_1 and S_latissima_F_contig425_11529_1) or (S_latissima_F_contig404_11205_1) or (S_latissima_F_contig425_11529_1) or (S_latissima_F_contig303_9333_1) or (S_latissima_F_contig645_14236_1) or (S_latissima_F_contig1626_4232_1 and S_latissima_F_contig721_15103_1 and S_latissima_F_contig1626_4231_1 and S_latissima_F_contig1626_4229_1) or (S_latissima_F_contig475_12267_1)

2. (3R)-3-Hydroxypalmitoyl-[acyl-carrier-protein] hydro-lyase
   a (3R)-3-hydroxytetradecanoyl-[acp] -> a (2E)-tetradec-2-enoyl-[acp] + H2O  (cytosol)
   Genes: S_latissima_F_contig394_11017_1

3. trans tetradec-2-enoyl-[acp] reductase
   a (2E)-tetradec-2-enoyl-[acp] + NADH + H+ -> a myristoyl-[acp] + NAD+  (cytosol)
   Genes: (S_latissima_F_contig2326_7237_1) or (S_latissima_F_contig3279_9883_1) or (S_latissima_F_contig2356_7363_1)

4. 3-oxo-palmitoyl-[acyl-carrier protein] synthase
   a myristoyl-[acp] + a malonyl-[acp] + H+ -> a 3-oxohexadecanoyl-[acp] + CO2 + a soluble [acyl-carrier protein]  (cytosol)
   Genes: (S_latissima_F_contig379_10767_1 and S_latissima_F_contig1017_160_1) or (S_latissima_F_contig1307_2328_1) or (S_latissima_F_contig1017_160_1) or (S_latissima_F_contig379_10767_1) or (S_latissima_F_contig277_8612_1)

5. 3-oxo-palmitoyl-[acyl-carrier protein] reductase
   a 3-oxohexadecanoyl-[acp] + NADPH + H+ -> a (3R)-3-hydroxyhexadecanoyl-[acp] + NADP+  (cytosol)
   Genes: (S_latissima_F_contig645_14236_1) or (S_latissima_F_contig1167_1317_1) or (S_latissima_F_contig425_11529_1) or (S_latissima_F_contig404_11205_1) or (S_latissima_F_contig303_9333_1) or (S_latissima_F_contig1454_3317_1)

6. (3R)-3-hydroxypalmitoyl-[acyl-carrier protein] hydro-lyase (hexadec-2-enoyl-[acyl-carrier protein]-forming)
   a (3R)-3-hydroxyhexadecanoyl-[acp] -> H2O + a (2E)-hexadec-2-enoyl-[acp]  (cytosol)
   Genes: S_latissima_F_contig394_11017_1

7. trans hexadecenoyl-[acp] reductase
   a (2E)-hexadec-2-enoyl-[acp] + NADH + H+ -> a palmitoyl-[acp] + NAD+  (cytosol)
   Genes: (S_latissima_F_contig3279_9883_1) or (S_latissima_F_contig2326_7237_1) or (S_latissima_F_contig2356_7363_1)

8. 3-oxo-stearoyl-[acyl-carrier protein] synthase
   a palmitoyl-[acp] + a malonyl-[acp] + H+ -> a 3-oxooctadecanoyl-[acp] + CO2 + a soluble [acyl-carrier protein]  (cytosol)
   Genes: S_latissima_F_contig277_8612_1

9. 3-oxo-stearoyl-[acyl-carrier protein] reductase
   H+ + a 3-oxooctadecanoyl-[acp] + NADPH -> a (3R)-3-hydroxyoctadecanoyl-[acp] + NADP+  (cytosol)
   Genes: (S_latissima_F_contig1167_1317_1) or (S_latissima_F_contig404_11205_1) or (S_latissima_F_contig645_14236_1) or (S_latissima_F_contig303_9333_1) or (S_latissima_F_contig425_11529_1) or (S_latissima_F_contig1454_3317_1)

10. 3-hydroxystearoyl-[acyl-carrier protein] dehydratase
   a (3R)-3-hydroxyoctadecanoyl-[acp] -> a (2E)-octadec-2-enoyl-[acp] + H2O  (cytosol)
   Genes: S_latissima_F_contig394_11017_1

11. 6-O-mycolyl-trehalose-6-phosphatase
   6-O-α-mycolyl-trehalose 6-phosphate + H2O -> α, α'-trehalose 6-α-mycolate + phosphate  (cytosol)
   Genes: (S_latissima_F_contig42_11425_1 and S_latissima_F_contig313_9567_1) or (S_latissima_F_contig955_17281_1) or (S_latissima_F_contig1355_2629_1) or (S_latissima_F_contig370_10636_1) or (S_latissima_F_contig394_11002_1) or (S_latissima_F_contig440_11782_1 and S_latissima_F_contig440_11783_1) or (S_latissima_F_contig1545_3798_1) or (S_latissima_F_contig1171_1345_1) or (S_latissima_F_contig440_11782_1) or (S_latissima_F_contig313_9567_1) or (S_latissima_F_contig2211_6823_1) or (S_latissima_F_contig42_11425_1) or (S_latissima_F_contig637_14178_1) or (S_latissima_F_contig2211_6822_1) or (S_latissima_F_contig1355_2630_1)

12. 6-O-cis-methoxy-mycolyl-trehalose-6-phosphatase
   6-O-cis-methoxy-mycolyl-trehalose 6-phosphate + H2O -> trehalose-cis-methoxy-mono-mycolate + phosphate  (cytosol)
   Genes: (S_latissima_F_contig394_11002_1) or (S_latissima_F_contig1171_1345_1) or (S_latissima_F_contig313_9567_1) or (S_latissima_F_contig955_17281_1) or (S_latissima_F_contig370_10636_1) or (S_latissima_F_contig440_11782_1 and S_latissima_F_contig440_11783_1) or (S_latissima_F_contig42_11425_1) or (S_latissima_F_contig1545_3798_1) or (S_latissima_F_contig637_14178_1) or (S_latissima_F_contig42_11425_1 and S_latissima_F_contig313_9567_1) or (S_latissima_F_contig1355_2629_1) or (S_latissima_F_contig440_11782_1) or (S_latissima_F_contig2211_6822_1) or (S_latissima_F_contig1355_2630_1) or (S_latissima_F_contig2211_6823_1)

13. 6-O-trans-methoxy-mycolyl-trehalose-6-phosphatase
   6-O-trans-methoxy-mycolyl-trehalose 6-phosphate + H2O -> trehalose-trans-methoxy-mono-mycolate + phosphate  (cytosol)
   Genes: (S_latissima_F_contig955_17281_1) or (S_latissima_F_contig313_9567_1) or (S_latissima_F_contig440_11782_1) or (S_latissima_F_contig1171_1345_1) or (S_latissima_F_contig370_10636_1) or (S_latissima_F_contig1545_3798_1) or (S_latissima_F_contig1355_2629_1) or (S_latissima_F_contig42_11425_1) or (S_latissima_F_contig394_11002_1) or (S_latissima_F_contig2211_6822_1) or (S_latissima_F_contig440_11782_1 and S_latissima_F_contig440_11783_1) or (S_latissima_F_contig1355_2630_1) or (S_latissima_F_contig2211_6823_1) or (S_latissima_F_contig42_11425_1 and S_latissima_F_contig313_9567_1) or (S_latissima_F_contig637_14178_1)

14. 6-O-cis-keto-mycolyl-trehalose-6-phosphatase
   6-O-cis-keto-mycolyl-trehalose 6-phosphate + H2O -> trehalose-cis-keto-mono-mycolate + phosphate  (cytosol)
   Genes: (S_latissima_F_contig42_11425_1 and S_latissima_F_contig313_9567_1) or (S_latissima_F_contig955_17281_1) or (S_latissima_F_contig1355_2629_1) or (S_latissima_F_contig370_10636_1) or (S_latissima_F_contig394_11002_1) or (S_latissima_F_contig440_11782_1 and S_latissima_F_contig440_11783_1) or (S_latissima_F_contig1545_3798_1) or (S_latissima_F_contig1171_1345_1) or (S_latissima_F_contig440_11782_1) or (S_latissima_F_contig313_9567_1) or (S_latissima_F_contig2211_6823_1) or (S_latissima_F_contig42_11425_1) or (S_latissima_F_contig637_14178_1) or (S_latissima_F_contig2211_6822_1) or (S_latissima_F_contig1355_2630_1)

15. 6-O-trans-keto-mycolyl-trehalose-6-phosphatase
   6-O-trans-keto-mycolyl-trehalose 6-phosphate + H2O -> trehalose-trans-keto-mono-mycolate + phosphate  (cytosol)
   Genes: (S_latissima_F_contig42_11425_1 and S_latissima_F_contig313_9567_1) or (S_latissima_F_contig637_14178_1) or (S_latissima_F_contig1545_3798_1) or (S_latissima_F_contig370_10636_1) or (S_latissima_F_contig42_11425_1) or (S_latissima_F_contig440_11782_1 and S_latissima_F_contig440_11783_1) or (S_latissima_F_contig955_17281_1) or (S_latissima_F_contig394_11002_1) or (S_latissima_F_contig1355_2629_1) or (S_latissima_F_contig313_9567_1) or (S_latissima_F_contig440_11782_1) or (S_latissima_F_contig1171_1345_1) or (S_latissima_F_contig2211_6822_1) or (S_latissima_F_contig1355_2630_1) or (S_latissima_F_contig2211_6823_1)

16. cis-cyclopropane-Δ19-37-hydroxy-38-methyl-C57:1-[acp] synthase
   S-adenosyl-L-methionine + a cis-delta19-37-methoxy-38-methyl-C57:1-[acp] -> a cis-methoxy-C59-meroacyl-[acp] + S-adenosyl-L-homocysteine + H+  (cytosol)
   Genes: S_latissima_F_contig119_1491_1

17. cis-Δ21-39-hydroxy-40-methyl-C59:1-[acp] reductase
   S-adenosyl-L-methionine + a cis-delta21-39-oxo-40-methyl-C59:1-[acp] -> a cis-keto-C60-meroacyl-[acp] + S-adenosyl-L-homocysteine + H+  (cytosol)
   Genes: S_latissima_F_contig119_1491_1

18. cerotoyl-CoA carboxylase
   ATP + cerotoyl-CoA + hydrogencarbonate -> 2-carboxycerotoyl-CoA + ADP + phosphate + H+  (cytosol)
   Genes: (S_latissima_F_contig159_4037_1) or (S_latissima_F_contig914_16930_1 and S_latissima_F_contig914_16931_1) or (S_latissima_F_contig376_10697_1) or (S_latissima_F_contig2354_7361_1 and S_latissima_F_contig2354_7360_1) or (S_latissima_F_contig2354_7360_1) or (S_latissima_F_contig2354_7361_1) or (S_latissima_F_contig68_14612_1) or (S_latissima_F_contig299_9185_1) or (S_latissima_F_contig2277_7012_1) or (S_latissima_F_contig2729_8504_1 and S_latissima_F_contig2729_8505_1) or (S_latissima_F_contig1617_4209_1 and S_latissima_F_contig159_4037_1)